Tetrahydrofolate biosynthesis in Sanguibacter antarcticus

Class: Cofactor biosynthesis. Proteins placed by automatic annotation (unreviewed entries).

Sub-pathway: 2-amino-4-hydroxy-6-hydroxymethyl-7,8-dihydropteridine diphosphate from 7,8-dihydroneopterin triphosphate
Step 4 of 4: 2-amino-4-hydroxy-6-hydroxymethyldihydropteridine diphosphokinase (EC 2.7.6.3); dihydroneopterin aldolase (EC 4.1.2.25). Genes: ATL42_3191 (A0A2A9EAM4)
  6-hydroxymethyl-7,8-dihydropterin + ATP = (7,8-dihydropterin-6-yl)methyl diphosphate + AMP + H(+) [RHEA:11412]
  7,8-dihydroneopterin = 6-hydroxymethyl-7,8-dihydropterin + glycolaldehyde [RHEA:10540]

Sub-pathway: 7,8-dihydrofolate from 2-amino-4-hydroxy-6-hydroxymethyl-7,8-dihydropteridine diphosphate and 4-aminobenzoate
Step 1 of 2: dihydropteroate synthase (EC 2.5.1.15). Genes: ATL42_3190 (A0A2A9E8H1)
  (7,8-dihydropterin-6-yl)methyl diphosphate + 4-aminobenzoate = 7,8-dihydropteroate + diphosphate [RHEA:19949]

Not placed at a step:
Other members. Genes: ATL42_1395 (A0A2A9E3J5)
